Pathway: Glyoxylate and dicarboxylate metabolism - Pezoporus occidentalis (night parrot)
KEGG pathway pocc00630
Organism: Pezoporus occidentalis (night parrot) (Eukaryotes > Animals > Birds > Psittaciformes)
Genes are placed on KEGG's reference pathway by orthology. The organism may not use every step.
Only part of this genome's gene assignments is listed here.
Class: Metabolism > Carbohydrate metabolism

Propanoyl-CoA metabolism, propanoyl-CoA => succinyl-CoA (module M00741, partly present):
1. Propanoyl-CoA => (S)-Methylmalonyl-CoA. ATP + Propanoyl-CoA + HCO3- <=> ADP + Orthophosphate + (S)-Methylmalonyl-CoA (R01859, EC 6.4.1.3). Catalysed by propionyl-CoA carboxylase alpha subunit: PCCA (134166736); propionyl-CoA carboxylase beta subunit: PCCB (134157544).
2. (S)-Methylmalonyl-CoA => (R)-Methylmalonyl-CoA. Reaction R02765.
3. (R)-Methylmalonyl-CoA <=> Succinyl-CoA (R00833, EC 5.4.99.2). Catalysed by methylmalonyl-CoA mutase: MMUT (134173963).

Further reactions:
  2-Phosphoglycolate => Glycolate. 2-Phosphoglycolate + H2O <=> Glycolate + Orthophosphate (R01334, EC 3.1.3.18). Catalysed by phosphoglycolate phosphatase: PGP (134161712).
  Hydrogen peroxide => Oxygen. 2 Hydrogen peroxide <=> Oxygen + 2 H2O (R00009, EC 1.11.1.6). Catalysed by catalase: CAT (134165306).
  Glyoxylate + L-Glutamate => 2-Oxoglutarate + Glycine. Glycine + 2-Oxoglutarate <=> Glyoxylate + L-Glutamate (R00372, EC 2.6.1.44). Catalysed by alanine-glyoxylate transaminase / (R)-3-amino-2-methylpropionate-pyruvate transaminase: AGXT2 (134160683); alanine-glyoxylate transaminase / serine-glyoxylate transaminase / serine-pyruvate transaminase: AGXT (134159785).
  Glyoxylate => Glycine. L-Alanine + Glyoxylate <=> Pyruvate + Glycine (R00369, EC 2.6.1.44). Catalysed by alanine-glyoxylate transaminase / (R)-3-amino-2-methylpropionate-pyruvate transaminase: AGXT2; alanine-glyoxylate transaminase / serine-glyoxylate transaminase / serine-pyruvate transaminase: AGXT.
  L-Serine + Glyoxylate <=> Hydroxypyruvate + Glycine (R00588, EC 2.6.1.45). Catalysed by alanine-glyoxylate transaminase / serine-glyoxylate transaminase / serine-pyruvate transaminase: AGXT.
  Hydroxypyruvate => D-Glycerate. D-Glycerate + NAD+ <=> Hydroxypyruvate + NADH + H+ (R01388, EC 1.1.1.81). Catalysed by glyoxylate/hydroxypyruvate reductase: 134168488.
  Hydroxypyruvate => D-Glycerate. D-Glycerate + NADP+ <=> Hydroxypyruvate + NADPH + H+ (R01392, EC 1.1.1.79, 1.1.1.81). Catalysed by glyoxylate/hydroxypyruvate reductase: 134168488.
  Glycine => Ammonia. Glycine + Tetrahydrofolate + NAD+ <=> 5,10-Methylenetetrahydrofolate + Ammonia + CO2 + NADH + H+ (R01221, EC 1.4.1.27). Catalysed by dihydrolipoyl dehydrogenase: DLD (134173858); glycine cleavage system T protein (aminomethyltransferase): AMT (134159338).
  Citrate <=> cis-Aconitate. Citrate <=> cis-Aconitate + H2O (R01325, EC 4.2.1.3). Catalysed by aconitate hydratase: ACO1 (134156434), ACO2 (134166531).
  cis-Aconitate <=> Isocitrate. Isocitrate <=> cis-Aconitate + H2O (R01900, EC 4.2.1.3). Catalysed by aconitate hydratase: ACO1, ACO2.
  (S)-Malate <=> Oxaloacetate. (S)-Malate + NAD+ <=> Oxaloacetate + NADH + H+ (R00342, EC 1.1.1.37). Catalysed by malate dehydrogenase: MDH2 (134161747).
  Glycolate <=> Glyoxylate. Glycolate + NADP+ <=> Glyoxylate + NADPH + H+ (R00465, EC 1.1.1.79). Catalysed by glyoxylate/hydroxypyruvate reductase: 134168488.
  L-Glutamate => L-Glutamine. ATP + L-Glutamate + Ammonia <=> ADP + Orthophosphate + L-Glutamine (R00253, EC 6.3.1.2). Catalysed by glutamine synthetase: GLUL (134155291), 134174909.
  Hydroxypyruvate <=> 2-Hydroxy-3-oxopropanoate (R01394, EC 5.3.1.22). Catalysed by hydroxypyruvate isomerase: HYI (134162930).
  Acetate => Acetyl-CoA. ATP + Acetate + CoA <=> AMP + Diphosphate + Acetyl-CoA (R00235, EC 6.2.1.1). Catalysed by acetyl-CoA synthetase: ACSS2 (134156221), ACSS1 (134157203).
